Pathway: Caffeine metabolism - Colius striatus (speckled mousebird)
KEGG pathway csti00232
Organism: Colius striatus (speckled mousebird) (Eukaryotes > Animals > Birds > other Telluraves)
The steps and any description are KEGG's general ones. This genome's genes are matched to them by orthology.
Class: Metabolism > Biosynthesis of other secondary metabolites

Reactions
1-Methylxanthine => 1-Methyluric acid. 1-Methylxanthine + H2O + Oxygen <=> 1-Methyluric acid + Hydrogen peroxide (R07942, EC 1.17.3.2). Catalysed by xanthine dehydrogenase/oxidase: XDH (104556222).
1,3,7-Trimethyluric acid => 3,6,8-Trimethylallantoin. 1,3,7-Trimethyluric acid + Oxygen + 2 H2O <=> 3,6,8-Trimethylallantoin + CO2 + Hydrogen peroxide (R07981, EC 1.7.3.3). Catalysed by urate oxidase: 104553163.
1,7-Dimethylxanthine <=> 5-Acetylamino-6-formylamino-3-methyluracil (R07940, EC 2.3.1.5). Catalysed by arylamine N-acetyltransferase: 104559015, 104559016, 104559018.
1,7-Dimethylxanthine => 1,7-Dimethyluric acid. 1,7-Dimethylxanthine + Oxygen + H2O <=> 1,7-Dimethyluric acid + Hydrogen peroxide (R07977, EC 1.17.3.2). Catalysed by xanthine dehydrogenase/oxidase: XDH.
Theobromine => 3,7-Dimethyluric acid. Theobromine + H2O + Oxygen <=> 3,7-Dimethyluric acid + Hydrogen peroxide (R07978, EC 1.17.3.2). Catalysed by xanthine dehydrogenase/oxidase: XDH.
7-Methylxanthine => 7-Methyluric acid. 7-Methylxanthine + Oxygen + H2O <=> 7-Methyluric acid + Hydrogen peroxide (R07979, EC 1.17.3.2). Catalysed by xanthine dehydrogenase/oxidase: XDH.
